One subsystem of EMBL GEMs Bacillus azotoformans LMG 9581, a genome-scale metabolic model of Bacillus azotoformans LMG 9581: 72 reactions and 69 genes.
The model file names no subsystems; reactions are grouped by the subsystem or pathway that their identifiers have in BiGG, VMH, KEGG or MetaCyc, so a group may be only a fragment of its pathway.

1. S-Propane-1,2-diol facilitated transport
   (S)-Propane-1,2-diol [extracellular space] <-> (S)-Propane-1,2-diol [cytosol]

2. Propanediol dehydratase, EC 4.2.1.28
   (S)-Propane-1,2-diol -> H2O + Propanal  (cytosol)
   Genes: WP_003332109.1 and P9E47_RS19620 and P9E47_RS19625

3. Aldehyde dehydrogenase (propanal, NADP)
   H2O + NADP+ + Propanal -> 2 H+ + NADPH + Propionate (n-C3:0)  (cytosol)
   Genes: WP_003331316.1

4. Acetate-CoA ligase (ADP-forming), EC 6.2.1.13
   ATP + CoA + Propionate (n-C3:0) -> ADP + Phosphate + Propanoyl-CoA  (cytosol)
   Genes: WP_003329588.1

5. Pyruvate synthase
   2-Oxobutanoate + CoA + Ferredoxin (oxidized form 4:2) <-> CO2 + H+ + Propanoyl-CoA + Ferredoxin (reduced form 4:2)  (cytosol)

6. 4-methyl-2-oxopentaoate dehydrogenase (ferredoxin)
   4-Methyl-2-oxopentanoate + CoA + Ferredoxin (oxidized form 4:2) <-> CO2 + H+ + Isovaleryl-CoA + Ferredoxin (reduced form 4:2)  (cytosol)

7. 3-oxoacid CoA-transferase (Succinyl-CoA: 3-methylbutanoate)
   Succinyl-CoA + 3-Methylbutanoic acid <-> Succinate + Isovaleryl-CoA  (cytosol)
   Genes: P9E47_RS11755

8. Propanoyl-CoA: succinate CoA-transferase, EC 2.8.3.1
   Propanoyl-CoA + Succinate -> Propionate (n-C3:0) + Succinyl-CoA  (cytosol)
   Genes: WP_003332375.1

9. Propionate kinase, EC 2.7.2.15
   ADP + Propanoyl phosphate <-> ATP + Propionate (n-C3:0)  (cytosol)

10. Methylmalonyl-CoA mutase
   Succinyl-CoA -> (S)-Methylmalonyl-CoA  (cytosol)
   Genes: scpA

11. Methylmalonyl-CoA decarboxylase, EC 4.1.1.9
   H+ + (S)-Methylmalonyl-CoA -> CO2 + Propanoyl-CoA  (cytosol)

12. Phosphate acetyltransferase, EC 2.3.1.8
   Phosphate + Propanoyl-CoA -> CoA + Propanoyl phosphate  (cytosol)
   Genes: WP_003333145.1

13. Methylmalonyl-CoA epimerase, EC 5.1.99.1
   (R)-Methylmalonyl-CoA <-> (S)-Methylmalonyl-CoA  (cytosol)
   Genes: mce

14. Methylmalonyl-CoA mutase, EC 5.4.99.2
   Succinyl-CoA -> (R)-Methylmalonyl-CoA  (cytosol)
   Genes: scpA

15. 2hh24dd hydratase
   H2O + 2-Hydroxyhepta-2-4-dienedioate -> 2,4-Dihydroxyhept-2-enedioate  (cytosol)
   Genes: WP_004432288.1

16. 2,4-dihydroxyhept-2-ene-1,7-dioic acid aldolase, EC 4.1.2.52
   2,4-Dihydroxyhept-2-enedioate -> Pyruvate + Succinic semialdehyde  (cytosol)

17. N-Acetylneuraminate lyase, EC 4.1.3.3
   N-Acetylneuraminate -> N-Acetyl-D-mannosamine + Pyruvate  (cytosol)

18. N-acetyl-D-mannosamine kinase, EC 2.7.1.60
   N-Acetyl-D-mannosamine + ATP -> N-Acetyl-D-mannosamine 6-phosphate + ADP + H+  (cytosol)
   Genes: WP_003330760.1

19. N-acetylmannosamine 6-phosphate epimerase, EC 5.1.3.9
   N-Acetyl-D-mannosamine 6-phosphate <-> N-Acetyl-D-glucosamine 6-phosphate  (cytosol)

20. Alcohol dehydrogenase (methanol), EC 1.1.1.244
   Methanol + NAD+ <-> Formaldehyde + H+ + NADH  (cytosol)
   Genes: WP_003331320.1

21. Alcohol dehydrogenase (glycerol), EC 1.1.1.72
   D-Glyceraldehyde + H+ + NADH <-> Glycerol + NAD+  (cytosol)
   Genes: P9E47_RS05375

22. Glycerol dehydrogenase, EC 1.1.1.6
   Glycerol + NAD+ -> Dihydroxyacetone + H+ + NADH  (cytosol)
   Genes: P9E47_RS19545

23. Glycerol kinase, EC 2.7.1.30
   ATP + Glycerol -> ADP + Glycerol 3-phosphate + H+  (cytosol)
   Genes: WP_003331610.1

24. Alcohol dehydrogenase (butanol), EC 1.1.1, 1.1.1.-
   NAD+ + Butanol <-> Butanal + H+ + NADH  (cytosol)
   Genes: P9E47_RS05375 or WP_003331320.1

25. Aldehyde dehydrogenase (butanal, NAD)
   Butanal + H2O + NAD+ -> Butyrate (n-C4:0) + 2 H+ + NADH  (cytosol)
   Genes: WP_003329161.1 or P9E47_RS05240

26. Altronate hydrolase, EC 4.2.1.7
   D-Altronate -> 2-Dehydro-3-deoxy-D-gluconate + H2O  (cytosol)
   Genes: WP_003331650.1

27. 2-dehydro-3-deoxygluconokinase, EC 2.7.1.45
   2-Dehydro-3-deoxy-D-gluconate + ATP -> 2-Dehydro-3-deoxy-D-gluconate 6-phosphate + ADP + H+  (cytosol)
   Genes: WP_003331656.1

28. L-fucose isomerase, EC 5.3.1.3
   D Arabinose <-> D-Ribulose  (cytosol)
   Genes: WP_003330393.1

29. 3,5-cyclic-nucleotide phosphodiesterase
   H2O + Cyclic diguanosine monophosphate -> H+ + 5-Phosphoguanylyl(3->5)guanosine  (cytosol)
   Genes: WP_003329904.1 or WP_003329941.1 or WP_003330348.1 or WP_003330749.1 or P9E47_RS01150 or P9E47_RS10565 or P9E47_RS20140 or WP_003332852.1 or P9E47_RS10075 or P9E47_RS18625 or P9E47_RS05580

30. Deoxyribokinase, EC 2.7.1.15
   ATP + Deoxyribose -> 2-Deoxy-D-ribose 5-phosphate + ADP + H+  (cytosol)
   Genes: WP_039956864.1

31. Deoxyribose-phosphate aldolase, EC 4.1.2.4
   2-Deoxy-D-ribose 5-phosphate -> Acetaldehyde + Glyceraldehyde 3-phosphate  (cytosol)
   Genes: WP_039957612.1

32. Aldehyde dehydrogenase (acetaldehyde, NAD), EC 1.2.1.5
   Acetaldehyde + H2O + NAD+ -> Acetate + 2 H+ + NADH  (cytosol)
   Genes: WP_003329161.1 or WP_003331316.1 or P9E47_RS05240 or WP_004432240.1 or P9E47_RS15235

33. Aldehyde dehydrogenase (acetaldehyde, NADP), EC 1.2.1.5
   Acetaldehyde + H2O + NADP+ -> Acetate + 2 H+ + NADPH  (cytosol)
   Genes: WP_003331316.1 or WP_004432240.1

34. Tagatose-bisphosphate aldolase, EC 4.1.2.40
   D-Tagatose 1,6-biphosphate <-> Dihydroxyacetone phosphate + Glyceraldehyde 3-phosphate  (cytosol)

35. Phosphopentomutase 2 (deoxyribose), EC 5.4.2.7
   2-Deoxy-D-ribose 1-phosphate <-> 2-Deoxy-D-ribose 5-phosphate  (cytosol)
   Genes: WP_003333023.1

36. Beta-fructofuranosidase, EC 3.2.1.26
   H2O + Sucrose 6-phosphate -> D-Fructose + D-Glucose 6-phosphate  (cytosol)
   Genes: WP_003332171.1

37. Hexokinase (D-fructose:ATP), EC 2.7.1.4
   ATP + D-Fructose -> ADP + D-Fructose 6-phosphate + H+  (cytosol)
   Genes: P9E47_RS05565

38. Mannose-6-phosphate isomerase, EC 5.3.1.8
   D-Mannose 6-phosphate <-> D-Fructose 6-phosphate  (cytosol)
   Genes: P9E47_RS07100

39. Phosphoglucomutase, EC 5.4.2.5
   D-Glucose 1-phosphate <-> D-Glucose 6-phosphate  (cytosol)
   Genes: WP_003329375.1

40. Glucosamine-6-phosphate deaminase, EC 3.5.99.6
   D-Glucosamine 6-phosphate + H2O -> D-Fructose 6-phosphate + Ammonium  (cytosol)
   Genes: WP_003331862.1

41. L-galactonate oxidoreductase, EC 1.1.1.
   L-Galactonate + NAD+ -> H+ + NADH + D-Tagaturonate  (cytosol)
   Genes: WP_003331648.1

42. Tagaturonate reductase, EC 1.1.1.58
   D-Altronate + NAD+ <-> H+ + NADH + D-Tagaturonate  (cytosol)
   Genes: P9E47_RS08585

43. A-galactosidase (melibiose), EC 3.2.1.22
   H2O + Melibiose -> D-Galactose + D-Glucose  (cytosol)

44. Galactokinase, EC 2.7.1.6
   ATP + D-Galactose <-> ADP + Alpha-D-Galactose 1-phosphate + H+  (cytosol)
   Genes: WP_003329870.1

45. Galactitol-1-phosphate dehydrogenase, EC 1.1.1.251, 1.1.1.
   Galactitol 1-phosphate + NAD+ <-> H+ + NADH + D-Tagatose 6-phosphate  (cytosol)

46. Phosphofructokinase, EC 2.7.1.56
   ATP + D-Tagatose 6-phosphate -> ADP + H+ + D-Tagatose 1,6-biphosphate  (cytosol)
   Genes: WP_003332886.1

47. Hydroxypyruvate isomerase, EC 5.3.1.22
   Hydroxypyruvate <-> 2-Hydroxy-3-oxopropanoate  (cytosol)

48. Tartronate semialdehyde reductase, EC 1.1.1.60
   2-Hydroxy-3-oxopropanoate + H+ + NADH <-> (R)-Glycerate + NAD+  (cytosol)
   Genes: WP_003331477.1

49. Hydroxypyruvate reductase (NADH), EC 1.1.1.81
   H+ + Hydroxypyruvate + NADH -> (R)-Glycerate + NAD+  (cytosol)
   Genes: P9E47_RS15330

50. Hydroxypyruvate reductase (NADPH), EC 1.1.1.81
   H+ + Hydroxypyruvate + NADPH -> (R)-Glycerate + NADP+  (cytosol)
   Genes: P9E47_RS15330

51. Ketoinositol reductase
   Myo-Inositol + NADP+ <-> H+ + NADPH + 2-Inosose  (cytosol)
   Genes: WP_003333264.1

52. Lactaldehyde dehydrogenase, EC 1.2.1.22
   H2O + L-Lactaldehyde + NAD+ -> 2 H+ + L-Lactate + NADH  (cytosol)
   Genes: WP_003329161.1 or WP_003331316.1 or P9E47_RS05240

53. Malate decarboxylating oxidoreductase (decarboxylating), EC 1.1.1.83
   D-Malate + NAD+ -> CO2 + NADH + Pyruvate  (cytosol)
   Genes: WP_003331850.1 or P9E47_RS09985

54. 2-oxopent-4-enoate hydratase, EC 4.2.1.80
   H2O + 2-Oxopent-4-enoate -> 4-Hydroxy-2-oxopentanoate  (cytosol)
   Genes: WP_004432285.1 or WP_004432288.1

55. 4-hydroxy-2-oxopentanoate aldolase, EC 4.1.3.39
   4-Hydroxy-2-oxopentanoate -> Acetaldehyde + Pyruvate  (cytosol)
   Genes: P9E47_RS15175 or WP_004432287.1

56. Phenylacetate-CoA ligase, EC 6.2.1.30
   ATP + CoA + Phenylacetic acid -> AMP + Phenylacetyl-CoA + Diphosphate  (cytosol)
   Genes: WP_004432199.1

57. Ring 1,2-phenylacetyl-CoA epoxidase (NADPH)
   H+ + NADPH + O2 + Phenylacetyl-CoA -> H2O + NADP+ + Ring 1,2-epoxyphenylacetyl-CoA  (cytosol)

58. Ring 1,2-epoxyphenylacetyl-CoA isomerase (oxepin-CoA forming)
   Ring 1,2-epoxyphenylacetyl-CoA <-> 2-oxepin-2(3H)-ylideneacetyl-CoA  (cytosol)
   Genes: WP_004432238.1

59. Oxepin-CoA hydrolase/ 3-oxo-5,6-dehydrosuberyl-CoA semialdehyde dehydrogenase (NADP+)
   2-oxepin-2(3H)-ylideneacetyl-CoA + 2 H2O + NADP+ -> 3-oxo-5,6-dehydrosuberyl-CoA + 2 H+ + NADPH  (cytosol)
   Genes: P9E47_RS13665

60. 3-oxo-5,6-dehydrosuberyl-CoA thiolase, EC 2.3.1.223
   3-oxo-5,6-dehydrosuberyl-CoA + CoA -> 2,3-dehydroadipyl-CoA + Acetyl-CoA  (cytosol)
   Genes: WP_004432238.1 and WP_004432245.1

61. 2,3-dehydroadipyl-CoA hydratase, EC 4.2.1.17
   2,3-dehydroadipyl-CoA + H2O <-> (3S)-3-Hydroxyadipyl-CoA  (cytosol)

62. 3-hydroxyadipyl-CoA dehydrogenase (NAD+), EC 1.1.1.35
   (3S)-3-Hydroxyadipyl-CoA + NAD+ <-> H+ + NADH + 3-Oxoadipyl-CoA  (cytosol)
   Genes: P9E47_RS04650

63. Phosphoglycolate phosphatase, EC 3.1.3.18
   2-Phosphoglycolate + H2O -> Glycolate + Phosphate  (cytosol)
   Genes: WP_003330707.1 or ppaX or P9E47_RS21765

64. Phosphomannomutase, EC 5.4.2.8
   D-Mannose 1-phosphate <-> D-Mannose 6-phosphate  (cytosol)
   Genes: P9E47_RS07100 or WP_003332975.1

65. Mannose 6-phosphate phosphatase
   H2O + D-Mannose 6-phosphate -> D-Mannose + Phosphate  (cytosol)
   Genes: WP_081585668.1

66. Hexokinase (D-mannose:ATP), EC 2.7.1.7
   ATP + D-Mannose -> ADP + H+ + D-Mannose 6-phosphate  (cytosol)

67. Phosphopentomutase, EC 5.4.2, 5.4.2.2, 5.4.2.7
   Alpha-D-Ribose 1-phosphate <-> Alpha-D-Ribose 5-phosphate  (cytosol)
   Genes: WP_003333023.1

68. Ribokinase, EC 2.7.1.15
   ATP + D-Ribose -> ADP + H+ + Alpha-D-Ribose 5-phosphate  (cytosol)
   Genes: WP_039956864.1

69. Sucrose hydrolyzing enzyme, EC 3.2.1.48
   H2O + Sucrose -> D-Fructose + D-Glucose  (cytosol)
   Genes: WP_003332171.1

70. UDPglucose 4-epimerase, EC 5.1.3.2
   UDPglucose <-> UDPgalactose  (cytosol)
   Genes: WP_003333259.1 or WP_003333279.1 or pseB or WP_004432041.1

71. Formyl-CoA Transferase, EC 2.8.3.16
   Formyl-CoA + Oxalate <-> Formate + Oxalyl-CoA  (cytosol)
   Genes: P9E47_RS21705

72. Oxalyl-CoA decarboxylase, EC 4.1.1.8
   H+ + Oxalyl-CoA -> CO2 + Formyl-CoA  (cytosol)

Subsystem: Alternate Carbon Metabolism